A KEGG organism pathway
Organism: Tianxiuia mixotrophica (Prokaryotes > Bacteria > Clostridia > Tianxiuia)
Genes are placed on KEGG's reference pathway by orthology. The organism may not use every step.
Only part of this genome's gene assignments is listed here.

## Reactions
  L-Glutamate <=> Ammonia. L-Glutamate + NADP+ + H2O <=> 2-Oxoglutarate + Ammonia + NADPH + H+ (R00248, EC 1.4.1.4). Catalysed by glutamate dehydrogenase (NADP+): gdhA (ACQ4KW_18490).

This pathway is Nitrogen metabolism - Tianxiuia mixotrophica.
KEGG pathway tmix00910
Class: Metabolism > Energy metabolism

The biological process of the nitrogen cycle is a complex interplay among different microorganisms catalyzing different reactions, where nitrogen is found in various oxidation states ranging from +5 in nitrate to -3 in ammonia. The core nitrogen cycle involves four reduction pathways and two oxidation pathways. Nitrogen fixation is the process of reducing atmospheric molecular nitrogen to ammonia, a biologically useful reduced form incorporated into amino acids and other vital compounds. The ability of fixing atmospheric nitrogen by the nitrogenase enzyme complex is present in restricted prokaryotes (diazotrophs). The other reduction pathways are assimilatory nitrate reduction and dissimilatory nitrate reduction both for conversion to ammonia, and denitrification. Denitrification is a respiration in which nitrate or nitrite is reduced as a terminal electron acceptor under low oxygen or anoxic conditions, producing gaseous nitrogen compounds (N2, NO and N2O) to the atmosphere. The two oxidation pathways are nitrification and anaerobic ammonium oxidation (anammox). Nitrification is the oxidation of ammonia (NH3) with oxygen into nitrite followed by the oxidation of nitrite into nitrate. The first step is performed by ammonia-oxidizing microorganisms (e.g., Nitrosomonas and Nitrosococcus) and the second step by nitrite-oxidizing microorganisms (e.g., Nitrobacter). Anammox is a biochemical process of oxidizing ammonium (NH4+) into dinitrogen gas (N2) using nitrite as an electron acceptor. It occurs in the anammoxosome, a membrane bound compartment inside the cytoplasm, of anammox bacteria (e.g., Planctomycetes).
